2-deoxy-D-ribose 1-phosphate degradation in Facklamia miroungae

Class: Carbohydrate degradation. Proteins placed by automatic annotation (unreviewed entries).

Sub-pathway: D-glyceraldehyde 3-phosphate and acetaldehyde from 2-deoxy-alpha-D-ribose 1-phosphate
Step 2 of 2: deoxyribose-phosphate aldolase (EC 4.1.2.4). Genes: deoC (SAMN05421791_102276, A0A1G7QZ62)
  2-deoxy-D-ribose 5-phosphate = D-glyceraldehyde 3-phosphate + acetaldehyde [RHEA:12821]
